Ubiquinone biosynthesis in Candidatus Marinarcus aquaticus

Class: Cofactor biosynthesis. Proteins placed by automatic annotation (unreviewed entries).

Member: demethylmenaquinone methyltransferase (EC 2.1.1.163). Genes: menG (CRV04_06870, A0A4Q0XR61)
  a 2-demethylmenaquinol + S-adenosyl-L-methionine = a menaquinol + S-adenosyl-L-homocysteine + H(+) [RHEA:42640]
